Ubiquinone biosynthesis in Leptobrachium leishanense

Class: Cofactor biosynthesis. Proteins placed by automatic annotation (unreviewed entries).

Member: 2-methoxy-6-polyprenyl-1,4-benzoquinol methylase (EC 2.1.1.201). Genes: COQ5 (A0A8C5M224)
  a 2-methoxy-6-(all-trans-polyprenyl)benzene-1,4-diol + S-adenosyl-L-methionine = a 5-methoxy-2-methyl-3-(all-trans-polyprenyl)benzene-1,4-diol + S-adenosyl-L-homocysteine + H(+) [RHEA:28286]
Member: 3-demethylubiquinol 3-O-methyltransferase (EC 2.1.1.64); polyprenyldihydroxybenzoate methyltransferase (EC 2.1.1.114). Genes: COQ3 (A0A8C5QZU3)
  a 3-demethylubiquinol + S-adenosyl-L-methionine = a ubiquinol + S-adenosyl-L-homocysteine + H(+) [RHEA:44380]
  a 3-demethylubiquinone + S-adenosyl-L-methionine = a ubiquinone + S-adenosyl-L-homocysteine [RHEA:81215]
  a 3,4-dihydroxy-5-(all-trans-polyprenyl)benzoate + S-adenosyl-L-methionine = a 4-hydroxy-3-methoxy-5-(all-trans-polyprenyl)benzoate + S-adenosyl-L-homocysteine + H(+) [RHEA:44452]
Member: 4-hydroxybenzoate polyprenyltransferase (EC 2.5.1.39). Genes: COQ2 (A0A8C5P9W9)
  an all-trans-polyprenyl diphosphate + 4-hydroxybenzoate = a 4-hydroxy-3-(all-trans-polyprenyl)benzoate + diphosphate [RHEA:44504]
  all-trans-decaprenyl diphosphate + 4-hydroxybenzoate = 4-hydroxy-3-(all-trans-decaprenyl)benzoate + diphosphate [RHEA:44564]
  all-trans-nonaprenyl diphosphate + 4-hydroxybenzoate = 4-hydroxy-3-(all-trans-nonaprenyl)benzoate + diphosphate [RHEA:17709]
Member: 4-hydroxybenzoate polyprenyltransferase (EC 2.5.1.39). Genes: UBIAD1 (A0A8C5QBS6)
  all-trans-decaprenyl diphosphate + 4-hydroxybenzoate = 4-hydroxy-3-(all-trans-decaprenyl)benzoate + diphosphate [RHEA:44564]
  menadiol + (2E,6E,10E)-geranylgeranyl diphosphate = menaquinol-4 + diphosphate [RHEA:74083]
Member: 3-demethoxyubiquinol 3-hydroxylase (EC 1.14.99.60). Genes: COQ7 (A0A8C5QMX1)
  a 5-methoxy-2-methyl-3-(all-trans-polyprenyl)benzene-1,4-diol + AH2 + O2 = a 3-demethylubiquinol + A + H2O [RHEA:50908]
Member: 4-hydroxy-3-methoxy-5-polyprenylbenzoate decarboxylase (EC 4.1.1.130). Genes: COQ4 (A0A8C5QLF1)
  a 4-hydroxy-3-methoxy-5-(all-trans-polyprenyl)benzoate + H(+) = a 2-methoxy-6-(all-trans-polyprenyl)phenol + CO2 [RHEA:81179]
Member: 2-methoxy-6-polyprenylphenol 4-hydroxylase (EC 1.14.15.46); 4-hydroxy-3-polyprenylbenzoate 5-hydroxylase (EC 1.14.15.45). Genes: COQ6 (A0A8C5PME6)
  a 2-methoxy-6-(all-trans-polyprenyl)phenol + 2 reduced [2Fe-2S]-[ferredoxin] + O2 + 2 H(+) = a 2-methoxy-6-(all-trans-polyprenyl)benzene-1,4-diol + 2 oxidized [2Fe-2S]-[ferredoxin] + H2O [RHEA:81183]
  a 4-hydroxy-3-(all-trans-polyprenyl)benzoate + 2 reduced [2Fe-2S]-[ferredoxin] + O2 + 2 H(+) = a 3,4-dihydroxy-5-(all-trans-polyprenyl)benzoate + 2 oxidized [2Fe-2S]-[ferredoxin] + H2O [RHEA:81195]
Member: 4-hydroxy-3-polyprenylbenzoate 5-hydroxylase (EC 1.14.15.45); 2-methoxy-6-polyprenylphenol 4-hydroxylase (EC 1.14.15.46). Genes: COQ6 (A0A8C5PMX2)
  a 4-hydroxy-3-(all-trans-polyprenyl)benzoate + 2 reduced [2Fe-2S]-[ferredoxin] + O2 + 2 H(+) = a 3,4-dihydroxy-5-(all-trans-polyprenyl)benzoate + 2 oxidized [2Fe-2S]-[ferredoxin] + H2O [RHEA:81195]
  a 2-methoxy-6-(all-trans-polyprenyl)phenol + 2 reduced [2Fe-2S]-[ferredoxin] + O2 + 2 H(+) = a 2-methoxy-6-(all-trans-polyprenyl)benzene-1,4-diol + 2 oxidized [2Fe-2S]-[ferredoxin] + H2O [RHEA:81183]
Other members. Genes: COQ8A (A0A8C5PJV3), POLR2C (A0A8C5QS84)
